EMBL GEMs Aestuariivita atlantica 22II S11 z3: Fatty acid activation
Organism: Aestuariivita atlantica 22II S11 z3
3 reactions and 3 genes.
The model file names no subsystems; reactions are grouped by the subsystem or pathway that their identifiers have in BiGG, VMH, KEGG or MetaCyc, so a group may be only a fragment of its pathway.

1. Fatty acid  CoA ligase  hexadecanoate, EC 6.2.1.3
   ATP + CoA + Hexadecanoate (n-C16:0) → AMP + Palmitoyl-CoA (n-C16:0CoA) + Diphosphate  (cytosol)
   Genes: WP_050529472.1 or WP_050529988.1 or WP_082176407.1

2. Fatty acid  CoA ligase  hexadecenoate
   ATP + CoA + Hexadecenoate (n-C16:1) → AMP + Hexadecenoyl-CoA (n-C16:1CoA) + Diphosphate  (cytosol)
   Genes: WP_050529988.1 or WP_082176407.1

3. Fatty acid  CoA ligase  octadecenoate
   ATP + CoA + Octadecenoate (n-C18:1) → AMP + Octadecenoyl-CoA (n-C18:1CoA) + Diphosphate  (cytosol)
   Genes: WP_050529988.1 or WP_082176407.1